Coenzyme A biosynthesis in Massiliimicrobium timonense

Class: Cofactor biosynthesis. Proteins placed by automatic annotation (unreviewed entries).

Sub-pathway: CoA from (R)-pantothenate
Step 1 of 5: pantothenate kinase (EC 2.7.1.33). Genes: coaX (B5E75_10255, A0A1Y4SU69)
  (R)-pantothenate + ATP = (R)-4'-phosphopantothenate + ADP + H(+) [RHEA:16373]
Step 3 of 5: phosphopantothenoylcysteine decarboxylase (EC 4.1.1.36); phosphopantothenate--cysteine ligase (CTP) (EC 6.3.2.5). Genes: coaBC (B5E75_10260, A0A1Y4SUB1)
  N-[(R)-4-phosphopantothenoyl]-L-cysteine + H(+) = (R)-4'-phosphopantetheine + CO2 [RHEA:16793]
  (R)-4'-phosphopantothenate + L-cysteine + CTP = N-[(R)-4-phosphopantothenoyl]-L-cysteine + CMP + diphosphate + H(+) [RHEA:19397]
Step 4 of 5: pantetheine-phosphate adenylyltransferase (EC 2.7.7.3). Genes: coaD (B5E75_03975, A0A1Y4T2K5)
  (R)-4'-phosphopantetheine + ATP + H(+) = 3'-dephospho-CoA + diphosphate [RHEA:19801]
Step 5 of 5: dephospho-CoA kinase (EC 2.7.1.24). Genes: coaE (B5E75_02445, A0A1Y4T3V5)
  3'-dephospho-CoA + ATP = ADP + CoA + H(+) [RHEA:18245]
